3-deoxy-D-manno-octulosonate biosynthesis in Sulfuricurvum kujiense DSM 16994

Class: Carbohydrate biosynthesis. Proteins placed by automatic annotation (unreviewed entries).

Sub-pathway: 3-deoxy-D-manno-octulosonate from D-ribulose 5-phosphate
Step 2 of 3: 3-deoxy-8-phosphooctulonate synthase (EC 2.5.1.55). Genes: kdsA (Sulku_0312, E4TYK2)
  D-arabinose 5-phosphate + phosphoenolpyruvate + H2O = 3-deoxy-alpha-D-manno-2-octulosonate-8-phosphate + phosphate [RHEA:14053]
